Fatty acid beta-oxidation in Kangiella spongicola

Class: Lipid metabolism. Proteins placed by automatic annotation (unreviewed entries).

Member: long-chain-acyl-CoA dehydrogenase (EC 1.3.8.8); medium-chain acyl-CoA dehydrogenase (EC 1.3.8.7). Genes: fadE (DL796_10300, A0A318D770), fadE (DL796_00575, A0A318DC10)
  a long-chain 2,3-saturated fatty acyl-CoA + oxidized [electron-transfer flavoprotein] + H(+) = a long-chain (2E)-enoyl-CoA + reduced [electron-transfer flavoprotein] [RHEA:17721]
  a medium-chain 2,3-saturated fatty acyl-CoA + oxidized [electron-transfer flavoprotein] + H(+) = a medium-chain (2E)-enoyl-CoA + reduced [electron-transfer flavoprotein] [RHEA:14477]
Member: acetyl-CoA C-acyltransferase (EC 2.3.1.16). Genes: fadA (DL796_03935, A0A318D4Q3)
  an acyl-CoA + acetyl-CoA = a 3-oxoacyl-CoA + CoA [RHEA:21564]
Member: 3-hydroxyacyl-CoA dehydrogenase (EC 1.1.1.35). Genes: DL796_00990 (A0A318D934), DL796_03940 (A0A318DBH6)
  a (3S)-3-hydroxyacyl-CoA + NAD(+) = a 3-oxoacyl-CoA + NADH + H(+) [RHEA:22432]
